Sulfur relay system - Fulvivirga maritima
KEGG pathway fmm04122
Organism: Fulvivirga maritima (Prokaryotes > Bacteria > Bacteroidota > Fulvivirga)
Genes are placed on KEGG's reference pathway by orthology. The organism may not use every step.
Class: Genetic Information Processing > Folding, sorting and degradation

Ubiquitin and ubiquitin-like proteins (Ubls) are signalling messengers that control many cellular functions, such as cell proliferation, apoptosis, and DNA repair. It is suggested that Ub-protein modification evolved from prokaryotic sulfurtransfer systems. Molybdenum cofactor (Moco) and thiamin are sulfur-containing cofactors whose biosynthesis includes a key sulfur transfer step that uses unique sulfur carrier proteins, MoaD and ThiS. Ubiquitin, MoaD, and ThiS are all structurally related proteins whose C-termini are activated through adenylation by homologous E1-like enzymes. s2T biosynthesis may share similar chemistry with Moco and thiamin synthesis. In Saccharomyces cerevisiae, Urm1 and Uba4 function as part of a ubl protein conjugation system, though they have sequence homology to bacterial sulfur-transfer enzymes and the ability to function in sulfur transfer.

[Interactions and regulation (reference wiring, genes placed by orthology)]
- LVD15_24090 [moaD] binds moeB/LVD15_24095 [moeZR].
- LVD15_24090 [moaD] activates LVD15_24100 [MOCS2B]/LVD15_25260 [MOCS2B].
- LVD15_08840 [iscS]/LVD15_24180 [iscS] activates moeB/LVD15_24095 [moeZR].

[Genes]
- LVD15_08840: cysteine desulfurase [K04487; EC 2.8.1.7]
- LVD15_24180: cysteine desulfurase [K04487; EC 2.8.1.7]
- mnmA (LVD15_12610): tRNA 2-thiouridine(34) synthase MnmA [K00566; EC 2.8.1.13]
- LVD15_24100: molybdenum cofactor biosynthesis protein MoaE [K03635; EC 2.8.1.12]
- LVD15_25260: molybdenum cofactor biosynthesis protein MoaE [K03635; EC 2.8.1.12]
- moaA (LVD15_24110): GTP 3',8-cyclase MoaA [K03639; EC 4.1.99.22]
- LVD15_24090: MoaD/ThiS family protein [K03636]
- moeB (LVD15_17530): molybdopterin-synthase adenylyltransferase MoeB [K21147; EC 2.7.7.80, 2.7.7.-, 2.8.1.11, 2.8.1.-]
- LVD15_24095: HesA/MoeB/ThiF family protein [K21147; EC 2.7.7.80, 2.7.7.-, 2.8.1.11, 2.8.1.-]
- thiS (LVD15_17500): sulfur carrier protein ThiS [K03154]
